EMBL GEMs Occidentia massiliensis Os18: genome-scale metabolic model of Occidentia massiliensis Os18
Built automatically with CarveMe from the RefSeq genome (Machado et al. 2018, PMID 30192979).

The model has 849 reactions, 717 metabolites and 191 genes. Metabolites by compartment: cytosol 509, periplasm 112, extracellular space 96.
The model file names no subsystems; reactions are grouped by the subsystem or pathway that their identifiers have in BiGG, VMH, KEGG or MetaCyc, so a group may be only a fragment of its pathway.

Subsystems (reactions, genes):
- Cell Envelope Biosynthesis: 107, 24
- Exchange and demand reactions: 99, 0
- Glycerophospholipid metabolism: 87, 7
- Cofactor and Prosthetic Group Biosynthesis: 68, 37
- Transport, Inner Membrane: 66, 10
- Nucleotide Salvage Pathway: 41, 17
- Transport: 40, 4
- Membrane Lipid Metabolism: 32, 5
- Transport, Outer Membrane Porin: 27, 1
- Alternate Carbon Metabolism: 25, 7
- Transport, extracellular: 24, 12
- Inorganic Ion Transport and Metabolism: 22, 4
- Murein Recycling: 20, 9
- Lipopolysaccharide Biosynthesis / Recycling: 19, 12
- Glycolysis / Gluconeogenesis: 10, 7
- Citric Acid Cycle: 9, 7
- Threonine and Lysine Metabolism: 9, 8
- Reactions with no subsystem: 8, 2
- Folate Metabolism: 7, 3
- Pentose phosphate pathway: 7, 3
- Transport, Outer Membrane: 6, 0
- Cysteine Metabolism: 6, 5
- Oxidative Phosphorylation: 6, 5
- Tyrosine, Tryptophan, and Phenylalanine Metabolism: 6, 2
- Fatty Acid Metabolism: 6, 1
- Valine, leucine, and isoleucine metabolism: 6, 2
- Murein Biosynthesis: 6, 3
- 4 hydroxyphenylacetate catabolism: 5, 1
- Central Metabolism: 5, 2
- NAD Metabolism: 5, 2
- Methionine Metabolism: 4, 0
- Valine, leucine and isoleucine degradation: 4, 0
- Alanine and Aspartate Metabolism: 3, 4
- Pyrimidine metabolism: 3, 2
- Anaplerotic Reactions: 3, 3
- Butanoate metabolism: 2, 0
- Tyrosine metabolism: 2, 0
- Nucleotide Metabolism: 2, 2
- TCA cycle: 2, 0
- Aromatic Compound degradation: 2, 0
- Glycine and Serine Metabolism: 2, 2
- Galactose metabolism: 2, 0
- Glutamate metabolism: 2, 3
- Pyruvate metabolism: 2, 0
- Biomass and maintenance functions: 2, 2
- Pentose and glucuronate interconversions: 2, 0
- Glycine, serine, alanine, and threonine metabolism: 2, 1
- 3PG transport: 1, 0
- Aminosugars metabolism: 1, 0
- Lipids: 1, 0
- Nucleotides: 1, 1
- Stickland Reaction: 1, 0
- Ubiquinone Biosynthesis: 1, 0
- Arginine and proline metabolism: 1, 0
- Secondary transporters: 1, 0
- Vitamins and Cofactor Biosynthesis: 1, 1
- Glycine, serine and threonine metabolism: 1, 0
- Fatty acid activation: 1, 0
- Glutathione metabolism: 1, 0
- Citrate cycle (TCA cycle): 1, 1
- Channel-type facilitator: 1, 2
- Polyprenyl Metabolism: 1, 0
- Purine metabolism: 1, 0
- Nitrogen metabolism: 1, 0
- Nitrite metabolism: 1, 1
- Histidine metabolism: 1, 2
- Glycogen and sucrose metabolism: 1, 1
- Lipopolysaccharide biosynthesis: 1, 1
- Cofactor and Prosthetic Group Metabolism: 1, 2
- ATP-driven transport: 1, 0
- Tryptophan metabolism: 1, 0

Biomass reaction Biomass reaction: 0.000215957 10-Formyltetrahydrofolate + 0.497466 L-Alanine + 0.000215957 S-Adenosyl-L-methionine + 0.286451 L-Arginine + 0.233442 L-Asparagine + 0.233442 L-Aspartate + 52.4155 ATP + 0.00504062 Calcium + 0.00504062 Chloride + 0.000557809 Coenzyme A + 9.68419e-05 Co2+ + 0.129292 CTP + 0.000686609 Cu2+ + 0.0886878 L-Cysteine + 0.0253397 DATP + 0.0261638 DCTP + 0.0261638 DGTP + 0.0253397 DTTP + 0.000215957 Flavin adenine dinucleotide oxidized + 0.00650293 Fe2+ + 0.00756142 Fe3+ + 0.254849 L-Glutamine + 0.254849 L-Glutamate + 0.59329 Glycine + 0.208303 GTP + 47.0666 H2O + 0.0917461 L-Histidine + 0.281354 L-Isoleucine + 0.189029 Potassium + 0.436303 L-Leucine + 0.332324 L-Lysine + 0.148832 L-Methionine + 0.00840103 Magnesium + 0.000215957 5,10-Methylenetetrahydrofolate + 0.000669178 Mn2+ + 9.68419e-05 Menaquinol 8 + 0.00177318 Nicotinamide adenine dinucleotide + 0.000432883 Nicotinamide adenine dinucleotide phosphate + 0.179414 L-Phenylalanine + 0.214074 L-Proline + 0.000215957 Pyridoxal 5'-phosphate + 0.000215957 Riboflavin + 0.208977 L-Serine + 0.004201 Sulfate + 0.000215957 5,6,7,8-Tetrahydrofolate + 0.000215957 Thiamine diphosphate + 0.245675 L-Threonine + 0.0550478 L-Tryptophan + 0.133541 L-Tyrosine + 0.0968419 Undecaprenyl-diphospho-N-acetylmuramoyl-(N-acetylglucosamine)-L-ala-D-glu-meso-2,6-diaminopimeloyl-D-ala-D-ala + 0.139553 UTP + 0.409798 L-Valine + 0.000330231 Zinc => 52.2462 ADP + 52.2462 H+ + 52.242 Phosphate + 0.749462 Diphosphate